A KEGG organism pathway
Organism: Cytobacillus firmus (Prokaryotes > Bacteria > Bacilli > Cytobacillus)
Genes are placed on KEGG's reference pathway by orthology. The organism may not use every step.

[Reactions]
* L-Aspartate => 4-Phospho-L-aspartate. ATP + L-Aspartate <=> ADP + 4-Phospho-L-aspartate (R00480, EC 2.7.2.4). Catalysed by aspartate kinase: NAF01_02175, dapG (NAF01_09485), NAF01_19710.
* Sulfate => Adenylyl sulfate. ATP + Sulfate <=> Diphosphate + Adenylyl sulfate (R00529, EC 2.7.7.4). Catalysed by sulfate adenylyltransferase: sat (NAF01_12380), sat (NAF01_12535).
* Pyruvate + L-Aspartate 4-semialdehyde => (2S,4S)-4-Hydroxy-2,3,4,5-tetrahydrodipicolinate. L-Aspartate 4-semialdehyde + Pyruvate <=> (2S,4S)-4-Hydroxy-2,3,4,5-tetrahydrodipicolinate + H2O (R10147, EC 4.3.3.7). Catalysed by 4-hydroxy-tetrahydrodipicolinate synthase: dapA (NAF01_09490), dapA (NAF01_21975).
* (2S,4S)-4-Hydroxy-2,3,4,5-tetrahydrodipicolinate => 2,3,4,5-Tetrahydrodipicolinate. 2,3,4,5-Tetrahydrodipicolinate + NAD+ + H2O <=> (2S,4S)-4-Hydroxy-2,3,4,5-tetrahydrodipicolinate + NADH + H+ (R04198, EC 1.17.1.8). Catalysed by 4-hydroxy-tetrahydrodipicolinate reductase: dapB (NAF01_17465).
* (2S,4S)-4-Hydroxy-2,3,4,5-tetrahydrodipicolinate => 2,3,4,5-Tetrahydrodipicolinate. 2,3,4,5-Tetrahydrodipicolinate + NADP+ + H2O <=> (2S,4S)-4-Hydroxy-2,3,4,5-tetrahydrodipicolinate + NADPH + H+ (R04199, EC 1.17.1.8). Catalysed by 4-hydroxy-tetrahydrodipicolinate reductase: dapB.

[Other genes on the map]
* asd (NAF01_09480): aspartate-semialdehyde dehydrogenase [K00133; EC 1.2.1.11]

This pathway is Monobactam biosynthesis - Cytobacillus firmus.
KEGG pathway cfir00261
Class: Metabolism > Biosynthesis of other secondary metabolites
